Organism: Chengkuizengella marina. Proteins placed by automatic annotation (unreviewed entries).

Sub-pathway: UDP from UMP (UMPK route)
Step 1 of 1: UMP kinase (EC 2.7.4.22). Genes: pyrH (ERL59_00220, A0A6N9PX45)
  UMP + ATP = UDP + ADP [RHEA:24400]

Sub-pathway: CTP from UDP
Step 2 of 2: CTP synthase (glutamine hydrolyzing) (EC 6.3.4.2). Genes: pyrG (ERL59_19150, A0A6N9Q8K7)
  UTP + L-glutamine + ATP + H2O = CTP + L-glutamate + ADP + phosphate + 2 H(+) [RHEA:26426]
  L-glutamine + H2O = L-glutamate + NH4(+) [RHEA:15889]
  UTP + NH4(+) + ATP = CTP + ADP + phosphate + 2 H(+) [RHEA:16597]

Pathway: CTP biosynthesis via de novo pathway (pyrimidine metabolism) in Chengkuizengella marina.
